Urea degradation in Sesamum indicum

Class: Nitrogen metabolism. Proteins placed by automatic annotation (unreviewed entries).

Sub-pathway: CO(2) and NH(3) from urea (urease route)
Step 1 of 1: urease (EC 3.5.1.5). Genes: LOC105168388 (A0A6I9TQ29)
  urea + 2 H2O + H(+) = hydrogencarbonate + 2 NH4(+) [RHEA:20557]
